L-methionine biosynthesis via de novo pathway in Persephonella hydrogeniphila

Class: Amino-acid biosynthesis. Proteins placed by automatic annotation (unreviewed entries).

Sub-pathway: L-homoserine from L-aspartate
Step 1 of 3: aspartate kinase (EC 2.7.2.4). Genes: SAMN06265182_0397 (A0A285N200)
  L-aspartate + ATP = 4-phospho-L-aspartate + ADP [RHEA:23776]
Step 2 of 3: aspartate-semialdehyde dehydrogenase (EC 1.2.1.11). Genes: asd (SAMN06265182_1659, A0A285NK87)
  L-aspartate 4-semialdehyde + phosphate + NADP(+) = 4-phospho-L-aspartate + NADPH + H(+) [RHEA:24284]
Step 3 of 3: homoserine dehydrogenase (EC 1.1.1.3). Genes: SAMN06265182_0266 (A0A285N4U0)
  L-homoserine + NADP(+) = L-aspartate 4-semialdehyde + NADPH + H(+) [RHEA:15761]

Sub-pathway: L-methionine from L-homocysteine (MetE route)
Step 1 of 1: 5-methyltetrahydropteroyltriglutamate--homocysteine S-methyltransferase (EC 2.1.1.14). Genes: metE (SAMN06265182_1213, A0A285NG04)
  5-methyltetrahydropteroyltri-L-glutamate + L-homocysteine = tetrahydropteroyltri-L-glutamate + L-methionine [RHEA:21196]

Sub-pathway: L-methionine from L-homocysteine (MetH route)
Step 1 of 1: methionine synthase (EC 2.1.1.13). Genes: SAMN06265182_2115 (A0A285NS18)
  (6S)-5-methyl-5,6,7,8-tetrahydrofolate + L-homocysteine = (6S)-5,6,7,8-tetrahydrofolate + L-methionine [RHEA:11172]
